S-adenosylmethioninamine biosynthesis in Allomyces macrogynus ATCC 38327

Class: Amine and polyamine biosynthesis. Proteins placed by automatic annotation (unreviewed entries).

Other members. Genes: AMAG_07580 (A0A0L0SIL9), AMAG_16952 (A0A0L0TDM9), AMAG_20705 (A0A0L0TE89), AMAG_17379 (A0A0L0TEV2), AMAG_17384 (A0A0L0TF27)
